UDP-L-arabinose biosynthesis in Carica papaya

Organism: Carica papaya. PlantSEED functional roles with their genes and reactions; genes were assigned by protein similarity to curated Arabidopsis enzymes.

UDP-arabinose 4-epimerase (EC 5.1.3.5)
  genes: evm.model.supercontig_285.6
  UDP-L-arabinose <=> UDP-xylose
UDP-sugar pyrophosphorylase (EC 2.7.7.64)
  genes: evm.model.supercontig_64.151, evm.model.supercontig_30.136
  UTP + H+ + beta-L-Arabinose 1-phosphate <=> PPi + UDP-L-ARABINOSE
  PPi + UDPgalacturonate <=> UTP + H+ + D-Galacturonate 1-phosphate
  UTP + H+ + 1-Phospho-alpha-D-glucuronate <=> PPi + UDPglucuronate
L-arabinokinase (EC 2.7.1.46)
  genes: evm.model.supercontig_148.1
  ATP + alpha-L-Arabinose <=> ADP + H+ + beta-L-Arabinose 1-phosphate

Class: Carbohydrates

MetaCyc pathways covered: UDP-β-L-arabinose biosynthesis I (from UDP-α-D-xylose); UDP-β-L-arabinose biosynthesis II (from β-L-arabinose)